Purine salvage in Hippea maritima DSM 10411

Genome GCF_000194135.1 (Campylobacterota); 2 of 5 orthologous groups present.

- XapA, Purine nucleoside phosphorylase (COG0005; EC 2.4.2.1): HIPMA_RS05770 (WP_013682120.1, 269 aa)
  (1) a purine D-ribonucleoside + phosphate = a purine nucleobase + alpha-D-ribose 1-phosphate. (2) a purine 2'-deoxy-D-ribonucleoside + phosphate = a purine nucleobase + 2-deoxy-alpha-D-ribose 1-phosphate
- HptA, Hypoxanthine-guanine phosphoribosyltransferase (COG0634; EC 2.4.2.8): HIPMA_RS07955 (WP_013682522.1, 171 aa)
  IMP + diphosphate = hypoxanthine + 5-phospho-alpha-D-ribose 1-diphosphate
Not found in this genome: DeoD (COG0813), Apt (COG0503), Hpt1 (COG2236)
